Organism: Neisseria gonorrhoeae NCCP11945. Proteins placed by automatic annotation (unreviewed entries).

Sub-pathway: L-proline from L-glutamate 5-semialdehyde
Step 1 of 1: pyrroline-5-carboxylate reductase (EC 1.5.1.2). Genes: proC (NGK_2352, B4RPS9)
  L-proline + NADP(+) = (S)-1-pyrroline-5-carboxylate + NADPH + 2 H(+) [RHEA:14109]
  L-proline + NAD(+) = (S)-1-pyrroline-5-carboxylate + NADH + 2 H(+) [RHEA:14105]

Pathway: L-proline biosynthesis (amino-acid biosynthesis) in Neisseria gonorrhoeae NCCP11945.
